Organism: Tripterygium wilfordii
Source: MapMan bin assignment (PLAZA 5.0)

Transcriptional regulator (3):
TWI81G0814, TWI60G1538, TWI15G0446

Monogalactosyldiacylglycerol lipase (1):
TWI09G0954

Cytosolic chaperone (2):
TWI60G1501 TWI81G0052

Organellar chaperone (3):
TWI34G0878, TWI60G0948, TWI63G0618

MapMan bin: External stimuli response > temperature > heat response
Identifier: 26.4.2
Parent bin: External stimuli response > temperature
Child terms with annotated genes: External stimuli response > temperature > heat response > transcriptional regulator (HsfA1) (3); External stimuli response > temperature > heat response > monogalactosyldiacylglycerol lipase (HIL1) (1); External stimuli response > temperature > heat response > cytosolic chaperone (Hsp101) (2); External stimuli response > temperature > heat response > organellar chaperone (Clp-p/Clp-m) (3)
